Organism: Beta vulgaris
Source: MapMan bin assignment (PLAZA 5.0)

Genes assigned to this bin (5):
EL10Ac8g20010, EL10Ac8g20437, EL10Ac4g09277, EL10Ac5g10735, EL10Ac4g07906

MapMan bin: Solute transport > carrier-mediated transport > DMT superfamily > NST-TPT group > phosphometabolite transporter (TPT/PPT/GPT/XPT)
Identifier: 24.2.1.1.1
Parent bin: Solute transport > carrier-mediated transport > DMT superfamily > NST-TPT group
